Trehalose biosynthesis in Thalassorhabdomicrobium marinisediminis

Class: Glycan biosynthesis. Proteins placed by automatic annotation (unreviewed entries).

Member: trehalose-phosphatase (EC 3.1.3.12). Genes: otsB (DC363_02290, A0A2T7G1P9)
  alpha,alpha-trehalose 6-phosphate + H2O = alpha,alpha-trehalose + phosphate [RHEA:23420]
